# Multi-process regulation

Organism: Cucumis sativus L.
Source: MapMan bin assignment (PLAZA 5.0)

Multi-process regulation > circadian clock system (29):
CsaV3_1G005680, CsaV3_1G009610, CsaV3_1G034500, CsaV3_1G040820, CsaV3_2G001220, CsaV3_2G015710, CsaV3_2G025750, CsaV3_3G008670, CsaV3_3G012580, CsaV3_3G017490, CsaV3_3G020120, CsaV3_3G026870, CsaV3_3G035450, CsaV3_4G009390, CsaV3_4G024430, CsaV3_5G000090, CsaV3_5G001040, CsaV3_5G006010, CsaV3_5G010120, CsaV3_5G020710, CsaV3_5G036640, CsaV3_6G008050, CsaV3_6G008360, CsaV3_6G016650, CsaV3_6G038190,
CsaV3_7G000880, CsaV3_7G009940, CsaV3_7G028090, CsaV3_7G034990

Multi-process regulation > TOR (Target Of Rapamycin) signalling (5):
CsaV3_1G001920, CsaV3_4G026950, CsaV3_1G009180, CsaV3_5G005670, CsaV3_7G007670

Multi-process regulation > UPR (Unfolded Protein Response) signalling (14):
- CsaV3_1G015670
- CsaV3_1G024300
- CsaV3_1G037930
- CsaV3_2G007230
- CsaV3_3G039880
- CsaV3_4G037700
- CsaV3_5G000140
- CsaV3_5G001680
- CsaV3_5G014640
- CsaV3_6G042090
- CsaV3_6G047890
- CsaV3_6G051720
- CsaV3_7G006320
- CsaV3_7G031030

Multi-process regulation > RAM (Regulation of Ace2 and Morphogenesis) signalling (12):
- CsaV3_1G040670
- CsaV3_6G052620
- CsaV3_7G027050
- CsaV3_2G012710
- CsaV3_5G038800
- CsaV3_6G005480
- CsaV3_1G017130
- CsaV3_3G030340
- CsaV3_2G026680
- CsaV3_7G002740
- CsaV3_4G035850
- CsaV3_5G015170

Multi-process regulation > ppGpp (hyperphosphorylated guanylate) signalling (5):
CsaV3_3G015600, CsaV3_3G031310, CsaV3_4G000980, CsaV3_7G034440, CsaV3_UNG227950

Multi-process regulation > Programmed Cell Death (PCD) system (33):
CsaV3_3G049850 CsaV3_6G052700 CsaV3_3G010540 CsaV3_6G045960 CsaV3_2G032750 CsaV3_3G009180 CsaV3_3G010530 CsaV3_6G012630 CsaV3_4G028990 CsaV3_5G035790 CsaV3_5G003910 CsaV3_2G025690 CsaV3_4G029460 CsaV3_6G051470 CsaV3_3G001860 CsaV3_3G049840 CsaV3_1G036830 CsaV3_4G004430 CsaV3_2G009220 CsaV3_4G037590 CsaV3_6G051170 CsaV3_4G027140 CsaV3_3G009190 CsaV3_3G007070 CsaV3_1G012280
CsaV3_6G007860 CsaV3_7G006570 CsaV3_3G009160 CsaV3_3G049320 CsaV3_7G002070 CsaV3_1G012540 CsaV3_3G007200 CsaV3_1G006430

Multi-process regulation > SnRK1-kinase regulatory system (34):
CsaV3_1G045230 CsaV3_6G014170 CsaV3_2G010910 CsaV3_6G013850 CsaV3_4G004800 CsaV3_7G034000 CsaV3_1G015740 CsaV3_6G023890 CsaV3_1G041300 CsaV3_6G009600 CsaV3_3G002120 CsaV3_6G048260 CsaV3_3G049670 CsaV3_2G014900 CsaV3_2G009080 CsaV3_2G031580 CsaV3_1G041860 CsaV3_5G014200 CsaV3_7G002490 CsaV3_3G010480 CsaV3_7G022420 CsaV3_UNG193490 CsaV3_3G026200 CsaV3_1G000600 CsaV3_4G028720
CsaV3_3G025160 CsaV3_6G045620 CsaV3_3G014820 CsaV3_7G027960 CsaV3_6G006250 CsaV3_5G023590 CsaV3_3G046800 CsaV3_5G032420 CsaV3_6G017330

Multi-process regulation > Rop-GTPase regulatory system (57):
CsaV3_4G017650, CsaV3_6G001550, CsaV3_6G021550, CsaV3_6G049190, CsaV3_6G014020, CsaV3_4G000510, CsaV3_4G023350, CsaV3_1G031700, CsaV3_3G038540, CsaV3_6G012690, CsaV3_6G001490, CsaV3_4G003120, CsaV3_6G046140, CsaV3_3G007720, CsaV3_6G050550, CsaV3_1G017230, CsaV3_7G002870, CsaV3_6G000550, CsaV3_4G037890, CsaV3_1G011000, CsaV3_1G001690, CsaV3_3G006920, CsaV3_4G024320, CsaV3_2G002140, CsaV3_4G025620,
CsaV3_2G026290, CsaV3_2G002200, CsaV3_1G013090, CsaV3_3G011950, CsaV3_3G022080, CsaV3_6G005570, CsaV3_3G028170, CsaV3_6G007520, CsaV3_3G045030, CsaV3_6G038360, CsaV3_7G005570, CsaV3_6G048510, CsaV3_1G045750, CsaV3_2G034580, CsaV3_2G024270, CsaV3_7G022910, CsaV3_2G016070, CsaV3_3G034450, CsaV3_7G028340, CsaV3_2G008240, CsaV3_4G007580, CsaV3_3G025010, CsaV3_3G035570, CsaV3_1G044570, CsaV3_3G010650,
CsaV3_4G034880, CsaV3_2G004830, CsaV3_2G030400, CsaV3_3G000660, CsaV3_7G033400, CsaV3_1G043470, CsaV3_3G037380

Multi-process regulation > phosphatidylinositol and inositol phosphate system (70):
- CsaV3_7G023410
- CsaV3_3G036240
- CsaV3_1G044310
- CsaV3_UNG190490
- CsaV3_6G041660
- CsaV3_5G036790
- CsaV3_6G037410
- CsaV3_4G029670
- CsaV3_5G024510
- CsaV3_1G044910
- CsaV3_6G048460
- CsaV3_5G010130
- CsaV3_5G037840
- CsaV3_3G045400
- CsaV3_6G022770
- CsaV3_7G021690
- CsaV3_2G036570
- CsaV3_7G008330
- CsaV3_3G048980
- CsaV3_2G016120
- CsaV3_7G034090
- CsaV3_3G013080
- CsaV3_5G017110
- CsaV3_2G032910
- CsaV3_4G032510
- CsaV3_1G036210
- CsaV3_3G001540
- CsaV3_5G037850
- CsaV3_6G047860
- CsaV3_2G033000
- CsaV3_4G002480
- CsaV3_7G033960
- CsaV3_2G030590
- CsaV3_1G017150
- CsaV3_7G027760
- CsaV3_6G041580
- CsaV3_4G028490
- CsaV3_1G038830
- CsaV3_2G013520
- CsaV3_5G033530
- CsaV3_4G004810
- CsaV3_5G013590
- CsaV3_5G029520
- CsaV3_2G036580
- CsaV3_2G028930
- CsaV3_4G029250
- CsaV3_2G024650
- CsaV3_6G035900
- CsaV3_5G036990
- CsaV3_6G045630
- CsaV3_2G014550
- CsaV3_6G004970
- CsaV3_6G043500
- CsaV3_6G004580
- CsaV3_3G041100
- CsaV3_1G017100
- CsaV3_3G002010
- CsaV3_3G008320
- CsaV3_6G007210
- CsaV3_2G013590
- CsaV3_7G034100
- CsaV3_3G035120
- CsaV3_5G023290
- CsaV3_3G033610
- CsaV3_7G007200
- CsaV3_5G027710
- CsaV3_6G045600
- CsaV3_3G041880
- CsaV3_6G001840
- CsaV3_1G036200

Multi-process regulation > pyrophosphate homeostasis (6):
CsaV3_7G007250, CsaV3_2G007000, CsaV3_6G008400, CsaV3_4G024730, CsaV3_1G028050, CsaV3_6G046410

Multi-process regulation > calcium-dependent signalling (89):
- CsaV3_1G000650
- CsaV3_1G003480
- CsaV3_1G004290
- CsaV3_1G005550
- CsaV3_1G008000
- CsaV3_1G014860
- CsaV3_1G028820
- CsaV3_1G030280
- CsaV3_1G033260
- CsaV3_1G036820
- CsaV3_1G041870
- CsaV3_1G042850
- CsaV3_1G045660
- CsaV3_2G003130
- CsaV3_2G003670
- CsaV3_2G004180
- CsaV3_2G004190
- CsaV3_2G013250
- CsaV3_2G013350
- CsaV3_2G013830
- CsaV3_2G016880
- CsaV3_2G016890
- CsaV3_2G019610
- CsaV3_2G025590
- CsaV3_2G030480
- CsaV3_2G034220
- CsaV3_3G001430
- CsaV3_3G002200
- CsaV3_3G003160
- CsaV3_3G003870
- CsaV3_3G004350
- CsaV3_3G005100
- CsaV3_3G007670
- CsaV3_3G008040
- CsaV3_3G010940
- CsaV3_3G012720
- CsaV3_3G012800
- CsaV3_3G015590
- CsaV3_3G019930
- CsaV3_3G021210
- CsaV3_3G021560
- CsaV3_3G027200
- CsaV3_3G032560
- CsaV3_3G032970
- CsaV3_3G033720
- CsaV3_3G038220
- CsaV3_3G040820
- CsaV3_3G046100
- CsaV3_3G049770
- CsaV3_4G002860
- CsaV3_4G003420
- CsaV3_4G006200
- CsaV3_4G011890
- CsaV3_4G017300
- CsaV3_4G023180
- CsaV3_4G027680
- CsaV3_4G027710
- CsaV3_4G027870
- CsaV3_4G028540
- CsaV3_4G036630
- CsaV3_5G024070
- CsaV3_5G028160
- CsaV3_5G028580
- CsaV3_5G033780
- CsaV3_5G035130
- CsaV3_5G037010
- CsaV3_6G000230
- CsaV3_6G000240
- CsaV3_6G003680
- CsaV3_6G004640
- CsaV3_6G006120
- CsaV3_6G019060
- CsaV3_6G019070
- CsaV3_6G037530
- CsaV3_6G038920
- CsaV3_6G039330
- CsaV3_6G047100
- CsaV3_6G048120
- CsaV3_6G049070
- CsaV3_6G050960
- CsaV3_6G051970
- CsaV3_7G000740
- CsaV3_7G001990
- CsaV3_7G002970
- CsaV3_7G002990
- CsaV3_7G008650
- CsaV3_7G023780
- CsaV3_UNG100750
- CsaV3_UNG234380

Multi-process regulation > PEB protein-dependent signalling (7):
CsaV3_1G044210, CsaV3_6G014990, CsaV3_3G016930, CsaV3_6G040640, CsaV3_3G038840, CsaV3_3G037190, CsaV3_1G011710

Multi-process regulation > G-protein-dependent signalling (14):
- CsaV3_1G004920
- CsaV3_1G041120
- CsaV3_2G001120
- CsaV3_2G013330
- CsaV3_2G013810
- CsaV3_2G014330
- CsaV3_3G001260
- CsaV3_3G012780
- CsaV3_3G046910
- CsaV3_4G036110
- CsaV3_4G036130
- CsaV3_5G030670
- CsaV3_6G042800
- CsaV3_7G023510

Identifier: 27
Child terms with annotated genes: Multi-process regulation > circadian clock system (29); Multi-process regulation > TOR (Target Of Rapamycin) signalling (5); Multi-process regulation > UPR (Unfolded Protein Response) signalling (14); Multi-process regulation > RAM (Regulation of Ace2 and Morphogenesis) signalling (12); Multi-process regulation > ppGpp (hyperphosphorylated guanylate) signalling (5); Multi-process regulation > Programmed Cell Death (PCD) system (33); Multi-process regulation > SnRK1-kinase regulatory system (34); Multi-process regulation > Rop-GTPase regulatory system (57); Multi-process regulation > phosphatidylinositol and inositol phosphate system (70); Multi-process regulation > pyrophosphate homeostasis (6); Multi-process regulation > calcium-dependent signalling (89); Multi-process regulation > PEB protein-dependent signalling (7); Multi-process regulation > G-protein-dependent signalling (14)
